CMP-3-deoxy-D-manno-octulosonate biosynthesis in Alistipes putredinis DSM 17216

Class: Nucleotide-sugar biosynthesis. Proteins placed by automatic annotation (unreviewed entries).

Sub-pathway: CMP-3-deoxy-D-manno-octulosonate from 3-deoxy-D-manno-octulosonate and CTP
Step 1 of 1: 3-deoxy-manno-octulosonate cytidylyltransferase (EC 2.7.7.38). Genes: kdsB (ALIPUT_01386, B0MW84)
  3-deoxy-alpha-D-manno-oct-2-ulosonate + CTP = CMP-3-deoxy-beta-D-manno-octulosonate + diphosphate [RHEA:23448]
